Organism: Pseudoselenomonas ruminantium. Proteins placed by automatic annotation (unreviewed entries).

Sub-pathway: (S)-dihydroorotate from bicarbonate
Step 1 of 3: carbamoyl-phosphate synthase (glutamine-hydrolyzing) (EC 6.3.5.5); glutaminase (EC 3.5.1.2). Genes: carA (SAMN02910323_0470, A0A1K1LZ81)
  hydrogencarbonate + L-glutamine + 2 ATP + H2O = carbamoyl phosphate + L-glutamate + 2 ADP + phosphate + 2 H(+) [RHEA:18633]
  L-glutamine + H2O = L-glutamate + NH4(+) [RHEA:15889]
Step 1 of 3: carbamoyl-phosphate synthase (glutamine-hydrolyzing) (EC 6.3.5.5); carbamoyl-phosphate synthase (ammonia) (EC 6.3.4.16). Genes: carB (SAMN02910323_0471, A0A1K1LZC4)
  hydrogencarbonate + L-glutamine + 2 ATP + H2O = carbamoyl phosphate + L-glutamate + 2 ADP + phosphate + 2 H(+) [RHEA:18633]
  hydrogencarbonate + NH4(+) + 2 ATP = carbamoyl phosphate + 2 ADP + phosphate + 2 H(+) [RHEA:18029]
Step 2 of 3: aspartate carbamoyltransferase (EC 2.1.3.2). Genes: pyrB (SAMN02910323_0468, A0A1K1LZC9)
  carbamoyl phosphate + L-aspartate = N-carbamoyl-L-aspartate + phosphate + H(+) [RHEA:20013]
Step 3 of 3: dihydroorotase (EC 3.5.2.3). Genes: pyrC (SAMN02910323_0469, A0A1K1LZE0)
  (S)-dihydroorotate + H2O = N-carbamoyl-L-aspartate + H(+) [RHEA:24296]

Sub-pathway: UMP from orotate
Step 1 of 2: orotate phosphoribosyltransferase (EC 2.4.2.10). Genes: pyrE (SAMN02910323_0475, A0A1K1LZH8)
  orotidine 5'-phosphate + diphosphate = orotate + 5-phospho-alpha-D-ribose 1-diphosphate [RHEA:10380]
Step 2 of 2: orotidine-5'-phosphate decarboxylase (EC 4.1.1.23). Genes: pyrF (SAMN02910323_0474, A0A1K1M2X8)
  orotidine 5'-phosphate + H(+) = UMP + CO2 [RHEA:11596]

Not placed at a step:
Member. Genes: pyrD (SAMN02910323_0473, A0A1K1M2W4)
  (S)-dihydroorotate + A = orotate + AH2 [RHEA:18073]
Other members. Genes: pyrK (SAMN02910323_0472, A0A1K1M2V0)

Pathway: UMP biosynthesis via de novo pathway (pyrimidine metabolism) in Pseudoselenomonas ruminantium.
